MapMan bin: Protein modification > phosphorylation > TKL protein kinase superfamily (part 1 of 2)
Species: Glycine max
Database: MapMan bin assignment (PLAZA 5.0)
Identifier: 18.4.1
Parent bin: Protein modification > phosphorylation
Child terms with annotated genes: Protein modification > phosphorylation > TKL protein kinase superfamily > protein kinase (LRR-I) (19); Protein modification > phosphorylation > TKL protein kinase superfamily > LRR-X protein kinase families (30); Protein modification > phosphorylation > TKL protein kinase superfamily > protein kinase (LRR-XI) (63); Protein modification > phosphorylation > TKL protein kinase superfamily > protein kinase (LRR-XII) (49); Protein modification > phosphorylation > TKL protein kinase superfamily > LRR-XIII protein kinase families (15); Protein modification > phosphorylation > TKL protein kinase superfamily > protein kinase (LRR-XIV) (4); Protein modification > phosphorylation > TKL protein kinase superfamily > protein kinase (LRR-XV) (14); Protein modification > phosphorylation > TKL protein kinase superfamily > protein kinase (CrlRLK1) (44); Protein modification > phosphorylation > TKL protein kinase superfamily > protein kinase (DUF26) (88); Protein modification > phosphorylation > TKL protein kinase superfamily > protein kinase (Extensin) (19); Protein modification > phosphorylation > TKL protein kinase superfamily > protein kinase (L-lectin) (59); Protein modification > phosphorylation > TKL protein kinase superfamily > protein kinase (LRR-II) (25); Protein modification > phosphorylation > TKL protein kinase superfamily > protein kinase (LRK10-1-like) (16); Protein modification > phosphorylation > TKL protein kinase superfamily > protein kinase (LysM) (28); Protein modification > phosphorylation > TKL protein kinase superfamily > protein kinase (PERK) (17); Protein modification > phosphorylation > TKL protein kinase superfamily > protein kinase (RKF3) (11); Protein modification > phosphorylation > TKL protein kinase superfamily > G-Lectin protein kinase families (115); Protein modification > phosphorylation > TKL protein kinase superfamily > protein kinase (WAK/WAKL) (33); Protein modification > phosphorylation > TKL protein kinase superfamily > protein kinase (Crinkly-like) (13); Protein modification > phosphorylation > TKL protein kinase superfamily > protein kinase (C-Lectin) (2); Protein modification > phosphorylation > TKL protein kinase superfamily > URK kinase families (7); Protein modification > phosphorylation > TKL protein kinase superfamily > protein kinase (LRR-III) (79); Protein modification > phosphorylation > TKL protein kinase superfamily > protein kinase (MAP3K-RAF) (94); Protein modification > phosphorylation > TKL protein kinase superfamily > MLK protein kinase families (7); Protein modification > phosphorylation > TKL protein kinase superfamily > protein kinase (PERK-related) (9); Protein modification > phosphorylation > TKL protein kinase superfamily > receptor-like protein kinase (RLCK-II) (3); Protein modification > phosphorylation > TKL protein kinase superfamily > receptor-like protein kinase (RLCK-IV) (8); Protein modification > phosphorylation > TKL protein kinase superfamily > receptor-like protein kinase (RLCK-V) (21); Protein modification > phosphorylation > TKL protein kinase superfamily > receptor-like protein kinase (RLCK-VI) (30); Protein modification > phosphorylation > TKL protein kinase superfamily > RLCK-VII receptor-like protein kinase families (103); Protein modification > phosphorylation > TKL protein kinase superfamily > RLCK-VIII receptor-like protein kinase families (14); Protein modification > phosphorylation > TKL protein kinase superfamily > RLCK-IX receptor-like protein kinase families (35); Protein modification > phosphorylation > TKL protein kinase superfamily > protein kinase (LRR-IV) (8); Protein modification > phosphorylation > TKL protein kinase superfamily > receptor-like protein kinase (RLCK-X) (6); Protein modification > phosphorylation > TKL protein kinase superfamily > receptor-like protein kinase (RLCK-XI) (8); Protein modification > phosphorylation > TKL protein kinase superfamily > receptor-like protein kinase (RLCK-XII) (12); Protein modification > phosphorylation > TKL protein kinase superfamily > receptor-like protein kinase (RLCK-XV) (9); Protein modification > phosphorylation > TKL protein kinase superfamily > receptor-like protein kinase (RLCK-Os) (9); Protein modification > phosphorylation > TKL protein kinase superfamily > protein kinase (LRR-V) (15); Protein modification > phosphorylation > TKL protein kinase superfamily > LRR-VI protein kinase families (30); Protein modification > phosphorylation > TKL protein kinase superfamily > protein kinase (LRR-VII) (23); Protein modification > phosphorylation > TKL protein kinase superfamily > LRR-VIII protein kinase families (37); Protein modification > phosphorylation > TKL protein kinase superfamily > protein kinase (LRR-IX) (15)

Protein modification > phosphorylation > TKL protein kinase superfamily > protein kinase (LRR-I) (19):
CAMK1, LOC100784017, LOC100785634, LOC100786710, LOC100790944, LOC100792253, LOC100794239, LOC100798007, LOC100798488, LOC100799586, LOC100807148, LOC100808055, LOC100808740, LOC100809222, LOC100812804, LOC100816549, LOC100819995, SYMRK-ALPHA, SYMRK-BETA

Protein modification > phosphorylation > TKL protein kinase superfamily > LRR-X protein kinase families (30):
- BRI1A (brassinosteroid receptor)
- BRI1B (brassinosteroid receptor)
- BRL1A (brassinosteroid receptor-like protein)
- BRL1B (brassinosteroid receptor-like protein)
- BRL2A (brassinosteroid receptor-like protein)
- BRL2B (brassinosteroid receptor-like protein)
- Glyma.05G024000
- LOC100305364 (serine/threonine protein kinase-like protein)
- LOC100305365 (protein kinase)
- LOC100780446 (leucine-rich repeat receptor protein kinase EMS1)
- LOC100781769 (probable LRR receptor-like serine/threonine-protein kinase At1g74360)
- LOC100781943 (tyrosine-sulfated glycopeptide receptor 1)
- LOC100782574 (tyrosine-sulfated glycopeptide receptor 1)
- LOC100789534 (phytosulfokine receptor 2)
- LOC100789684 (leucine-rich repeat receptor-like tyrosine-protein kinase PXC3)
- LOC100791334 (phytosulfokine receptor 2-like)
- LOC100796118 (leucine-rich repeat receptor-like tyrosine-protein kinase PXC3)
- LOC100796647 (leucine-rich repeat receptor-like tyrosine-protein kinase PXC3)
- LOC100797812 (phytosulfokine receptor 2)
- LOC100801294 (probably inactive leucine-rich repeat receptor-like protein kinase At5g48380-like)
- LOC100802728 (phytosulfokine receptor 2)
- LOC100805933 (leucine-rich repeat receptor-like tyrosine-protein kinase PXC3)
- LOC100807582 (phytosulfokine receptor 2)
- LOC100807989 (tyrosine-sulfated glycopeptide receptor 1-like)
- LOC100808726 (leucine-rich repeat receptor protein kinase EMS1)
- LOC100810378 (inactive LRR receptor-like serine/threonine-protein kinase BIR2)
- LOC100813425 (probable LRR receptor-like serine/threonine-protein kinase At1g74360)
- LOC100814544 (inactive LRR receptor-like serine/threonine-protein kinase BIR2)
- LOC100816573 (probable LRR receptor-like serine/threonine-protein kinase At1g74360)
- LOC100817267 (probably inactive leucine-rich repeat receptor-like protein kinase At5g48380)

Protein modification > phosphorylation > TKL protein kinase superfamily > protein kinase (LRR-XI) (63):
CLV1A LOC100305363 LOC100305445 LOC100499646 LOC100527209 LOC100775762 LOC100776180 LOC100776936 LOC100777118 LOC100777902 LOC100778032 LOC100778035 LOC100778064 LOC100778128 LOC100779554 LOC100779939 LOC100780101 LOC100782323 LOC100785174 LOC100785822 LOC100788430 LOC100789665 LOC100789704 LOC100792614 LOC100792943
LOC100793873 LOC100794428 LOC100794698 LOC100796415 LOC100797153 LOC100801652 LOC100801889 LOC100802056 LOC100802880 LOC100803075 LOC100804889 LOC100805792 LOC100807225 LOC100807838 LOC100808284 LOC100809356 LOC100809695 LOC100810256 LOC100811284 LOC100811489 LOC100812406 LOC100813139 LOC100813189 LOC100814382 LOC100815103
LOC100815339 LOC100816158 LOC100817339 LOC100817655 LOC100818311 LOC100818541 LOC100819046 LOC100819611 LOC100819887 NARK RLK1 RLK2 RLK3

Protein modification > phosphorylation > TKL protein kinase superfamily > protein kinase (LRR-XII) (49):
Glyma.08G079400, Glyma.16G065600, Glyma.18G198800, LOC100305449, LOC100527193, LOC100776054, LOC100776429, LOC100777490, LOC100778093, LOC100779045, LOC100780938, LOC100783512, LOC100784185, LOC100784397, LOC100784831, LOC100785230, LOC100785561, LOC100786462, LOC100786600, LOC100787487, LOC100788119, LOC100792446, LOC100792724, LOC100793419, LOC100793495,
LOC100795732, LOC100797146, LOC100800924, LOC100801459, LOC100802571, LOC100803216, LOC100808316, LOC100808600, LOC100809137, LOC100809509, LOC100811066, LOC100812486, LOC100813275, LOC100813523, LOC100814345, LOC100814634, LOC100815688, LOC100815766, LOC100817960, LOC102664380, LOC102664710, LOC106794146, LOC106794215, LOC106796400

Protein modification > phosphorylation > TKL protein kinase superfamily > LRR-XIII protein kinase families (15):
- LOC100803920 (LRR receptor-like serine/threonine-protein kinase FEI 1-like)
- LOC100782307 (LRR receptor-like serine/threonine-protein kinase ERECTA)
- LOC100783363 (LRR receptor-like serine/threonine-protein kinase FEI 1)
- Glyma.05G030100
- LOC100816028 (LRR receptor-like serine/threonine-protein kinase FEI 1-like)
- LOC100305428 (ERECTA)
- LOC100819230 (LRR receptor-like serine/threonine-protein kinase FEI 1)
- LOC100499643 (ERECTA-like kinase)
- LOC100305433 (ERECTA-like kinase)
- LOC100804875 (LRR receptor-like serine/threonine-protein kinase ERECTA)
- LOC100795363 (LRR receptor-like serine/threonine-protein kinase ERECTA)
- LOC100805042 (LRR receptor-like serine/threonine-protein kinase FEI 1)
- LOC100811653 (LRR receptor-like serine/threonine-protein kinase ERL1)
- LOC100305410 (protein kinase family protein)
- LOC100800185 (LRR receptor-like serine/threonine-protein kinase ERL1)

Protein modification > phosphorylation > TKL protein kinase superfamily > protein kinase (LRR-XIV) (4):
LOC100776587 LOC100798381 LOC100805769 LOC100815313

Protein modification > phosphorylation > TKL protein kinase superfamily > protein kinase (LRR-XV) (14):
- LOC100782076 (receptor-like protein kinase HSL1)
- LOC100782466 (receptor-like protein kinase HSL1)
- LOC100785907 (receptor-like protein kinase 5)
- LOC100789972 (receptor-like protein kinase HSL1)
- LOC100790817 (receptor-like protein kinase HSL1)
- LOC100795047 (LRR receptor-like serine/threonine-protein kinase RPK2)
- LOC100798963 (receptor-like protein kinase HSL1)
- LOC100802574 (LRR receptor-like serine/threonine-protein kinase RPK2)
- LOC100803058 (LRR receptor-like serine/threonine-protein kinase RPK2)
- LOC100803891 (LRR receptor-like serine/threonine-protein kinase RPK2)
- LOC100813894 (receptor-like protein kinase HSL1)
- LOC100819744 (receptor-like protein kinase 5)
- LOC100819882 (LRR receptor-like serine/threonine-protein kinase RPK2)
- LOC100820277 (receptor-like protein kinase 5)

Protein modification > phosphorylation > TKL protein kinase superfamily > protein kinase (CrlRLK1) (44):
Glyma.09G133000, Glyma.13G053700, Glyma.U027000, Glyma.U027100, LOC100305387, LOC100305394, LOC100305412, LOC100305414, LOC100305416, LOC100499640, LOC100499644, LOC100526843, LOC100776324, LOC100776859, LOC100776868, LOC100779523, LOC100780062, LOC100781248, LOC100787484, LOC100789555, LOC100790235, LOC100790759, LOC100791236, LOC100791403, LOC100792589,
LOC100793784, LOC100796320, LOC100797031, LOC100798646, LOC100799780, LOC100801169, LOC100803996, LOC100804042, LOC100806488, LOC100807847, LOC100809700, LOC100814046, LOC100814982, LOC100815737, LOC102659961, LOC106795448, LOC106797139, LOC113000103, LOC116423798

Protein modification > phosphorylation > TKL protein kinase superfamily > protein kinase (DUF26) (88):
- CRK1 (cysteine-rich receptor-like protein kinase)
- CRK11 (cysteine-rich receptor-like protein kinase)
- CRK12 (cysteine-rich receptor-like protein kinase)
- CRK13 (cysteine-rich receptor-like protein kinase)
- CRK14 (cysteine-rich receptor-like protein kinase)
- CRK16 (cysteine-rich receptor-like protein kinase)
- CRK17 (cysteine-rich receptor-like protein kinase)
- CRK18 (cysteine-rich receptor-like protein kinase)
- CRK19 (cysteine-rich receptor-like protein kinase)
- CRK2 (cysteine-rich receptor-like protein kinase 2)
- CRK20 (cysteine-rich receptor-like protein kinase)
- CRK21 (cysteine-rich receptor-like protein kinase)
- CRK23 (cysteine-rich receptor-like protein kinase)
- CRK24 (cysteine-rich receptor-like protein kinase)
- CRK26 (cysteine-rich receptor-like protein kinase)
- CRK27 (cysteine-rich receptor-like protein kinase)
- CRK28 (cysteine-rich receptor-like protein kinase)
- CRK29 (cysteine-rich receptor-like protein kinase)
- CRK3 (cysteine-rich receptor-like protein kinase)
- CRK30 (cysteine-rich receptor-like protein kinase)
- CRK31 (cysteine-rich receptor-like protein kinase)
- CRK33 (cysteine-rich receptor-like protein kinase)
- CRK34 (cysteine-rich receptor-like protein kinase)
- CRK35 (cysteine-rich receptor-like protein kinase)
- CRK36 (cysteine-rich receptor-like protein kinase)
- CRK37 (cysteine-rich receptor-like protein kinase)
- CRK39 (cysteine-rich receptor-like protein kinase)
- CRK4 (cysteine-rich receptor-like protein kinase)
- CRK40 (cysteine-rich receptor-like protein kinase)
- CRK41 (cysteine-rich receptor-like protein kinase)
- CRK42 (cysteine-rich receptor-like protein kinase)
- CRK43 (cysteine-rich receptor-like protein kinase)
- CRK44 (cysteine-rich receptor-like protein kinase)
- CRK45 (cysteine-rich receptor-like protein kinase)
- CRK46 (cysteine-rich receptor-like protein kinase)
- CRK49 (cysteine-rich receptor-like protein kinase)
- CRK5 (cysteine-rich receptor-like protein kinase)
- CRK50 (cysteine-rich receptor-like protein kinase)
- CRK51 (cysteine-rich receptor-like protein kinase)
- CRK53 (cysteine-rich receptor-like protein kinase)
- CRK54 (cysteine-rich receptor-like protein kinase)
- CRK55 (cysteine-rich receptor-like protein kinase)
- CRK56 (cysteine-rich receptor-like protein kinase)
- CRK57 (cysteine-rich receptor-like protein kinase)
- CRK58 (cysteine-rich receptor-like protein kinase)
- CRK59 (cysteine-rich receptor-like protein kinase)
- CRK6 (cysteine-rich receptor-like protein kinase)
- CRK60 (cysteine-rich receptor-like protein kinase)
- CRK61 (cysteine-rich receptor-like protein kinase)
- CRK63 (cysteine-rich receptor-like protein kinase)
- CRK64 (cysteine-rich receptor-like protein kinase)
- CRK65 (cysteine-rich receptor-like protein kinase)
- CRK68 (cysteine-rich receptor-like protein kinase)
- CRK69 (cysteine-rich receptor-like protein kinase)
- CRK7 (cysteine-rich receptor-like protein kinase)
- CRK70 (cysteine-rich receptor-like protein kinase)
- CRK71 (cysteine-rich receptor-like protein kinase)
- CRK72 (cysteine-rich receptor-like protein kinase)
- CRK73 (cysteine-rich receptor-like protein kinase)
- CRK74 (cysteine-rich receptor-like protein kinase)
- CRK75 (cysteine-rich receptor-like protein kinase)
- CRK76 (cysteine-rich receptor-like protein kinase)
- CRK78 (cysteine-rich receptor-like protein kinase)
- CRK79 (cysteine-rich receptor-like protein kinase)
- CRK8 (cysteine-rich receptor-like protein kinase)
- CRK81 (cysteine-rich receptor-like protein kinase)
- CRK82 (cysteine-rich receptor-like protein kinase)
- CRK83 (cysteine-rich receptor-like protein kinase 25)
- CRK84 (cysteine-rich receptor-like protein kinase)
- CRK85 (cysteine-rich receptor-like protein kinase)
- CRK86 (cysteine-rich receptor-like protein kinase)
- CRK87 (cysteine-rich receptor-like protein kinase)
- CRK88 (cysteine-rich receptor-like protein kinase)
- CRK89 (cysteine-rich receptor-like protein kinase)
- CRK9 (cysteine-rich receptor-like protein kinase)
- CRK91 (cysteine-rich receptor-like protein kinase)
- Glyma.06G312000
- Glyma.10G253800
- Glyma.11G002800
- Glyma.11G205400
- Glyma.11G206900
- Glyma.18G237900
- Glyma.20G137200
- LOC100305354 (serine/threonine kinase-like protein)
- LOC100790532 (putative receptor-like protein kinase At4g00960)
- LOC102668005 (putative receptor-like protein kinase At4g00960)
- LOC112997608 (cysteine-rich receptor-like protein kinase 2)
- LOC113000773 (putative receptor-like protein kinase At4g00960)

Protein modification > phosphorylation > TKL protein kinase superfamily > protein kinase (Extensin) (19):
LOC100305431, LOC100305437, LOC100305450, LOC100499645, LOC100775318, LOC100775615, LOC100784243, LOC100790546, LOC100792309, LOC100792818, LOC100793528, LOC100798578, LOC100802309, LOC100804893, LOC100809555, LOC100809810, LOC100814040, LOC100815554, LOC100816296

Protein modification > phosphorylation > TKL protein kinase superfamily > protein kinase (L-lectin) (59):
- Glyma.06G292100
- Glyma.07G154100
- Glyma.08G066200
- Glyma.14G013300
- Glyma.17G224500
- LOC100305427 (lectin-like receptor kinase)
- LOC100776006 (probable L-type lectin-domain containing receptor kinase VII.2)
- LOC100777201 (L-type lectin-domain containing receptor kinase IX.1)
- LOC100780014 (probable L-type lectin-domain containing receptor kinase S.5)
- LOC100780181 (L-type lectin-domain containing receptor kinase IX.1)
- LOC100780660 (L-type lectin-domain containing receptor kinase S.1)
- LOC100781258 (L-type lectin-domain containing receptor kinase IX.1)
- LOC100781464 (L-type lectin-domain containing receptor kinase VIII.1)
- LOC100782344 (L-type lectin-domain containing receptor kinase IX.1)
- LOC100782884 (L-type lectin-domain containing receptor kinase IX.1)
- LOC100783420 (L-type lectin-domain containing receptor kinase IX.1)
- LOC100783805 (L-type lectin-domain containing receptor kinase S.6)
- LOC100783815 (L-type lectin-domain containing receptor kinase IV.1)
- LOC100784346 (L-type lectin-domain containing receptor kinase S.4)
- LOC100784490 (L-type lectin-domain containing receptor kinase IX.1)
- LOC100784558 (probable L-type lectin-domain containing receptor kinase S.5)
- LOC100785031 (probable L-type lectin-domain containing receptor kinase S.5)
- LOC100787552 (L-type lectin-domain containing receptor kinase S.4)
- LOC100788762 (probable L-type lectin-domain containing receptor kinase S.5)
- LOC100790353 (probable L-type lectin-domain containing receptor kinase S.5)
- LOC100791220 (L-type lectin-domain containing receptor kinase IX.1)
- LOC100791518 (L-type lectin-domain containing receptor kinase IX.1)
- LOC100792854 (probable L-type lectin-domain containing receptor kinase VI.1)
- LOC100793157 (L-type lectin-domain containing receptor kinase VIII.1)
- LOC100794861 (L-type lectin-domain containing receptor kinase VII.1)
- LOC100795245 (L-type lectin-domain containing receptor kinase IX.1)
- LOC100796302 (L-type lectin-domain containing receptor kinase IX.1)
- LOC100801247 (L-type lectin-domain containing receptor kinase S.4)
- LOC100801935 (L-type lectin-domain containing receptor kinase IX.1)
- LOC100801966 (L-type lectin-domain containing receptor kinase S.4)
- LOC100802293 (L-type lectin-domain containing receptor kinase IV.1)
- LOC100802724 (lectin-domain containing receptor kinase VI.3)
- LOC100804025 (probable L-type lectin-domain containing receptor kinase VII.2)
- LOC100804136 (L-type lectin-domain containing receptor kinase S.4)
- LOC100804391 (L-type lectin-domain containing receptor kinase VII.1)
- LOC100804553 (probable L-type lectin-domain containing receptor kinase VII.2)
- LOC100807337 (L-type lectin-domain containing receptor kinase S.4)
- LOC100807767 (L-type lectin-domain containing receptor kinase VIII.2)
- LOC100808744 (probable L-type lectin-domain containing receptor kinase S.7)
- LOC100808942 (L-type lectin-domain containing receptor kinase S.4)
- LOC100810624 (L-type lectin-domain containing receptor kinase VIII.1)
- LOC100811281 (L-type lectin-domain containing receptor kinase VIII.1)
- LOC100813751 (L-type lectin-domain containing receptor kinase IX.1)
- LOC100814167 (probable L-type lectin-domain containing receptor kinase VII.2)
- LOC100814452 (probable L-type lectin-domain containing receptor kinase S.7)
- LOC100814713 (L-type lectin-domain containing receptor kinase IX.1)
- LOC100815895 (L-type lectin-domain containing receptor kinase VIII.1)
- LOC100816035 (L-type lectin-domain containing receptor kinase S.1)
- LOC100816866 (L-type lectin-domain containing receptor kinase S.4)
- LOC100817213 (L-type lectin-domain containing receptor kinase IX.1)
- LOC100817743 (L-type lectin-domain containing receptor kinase IX.1)
- LOC102662919 (L-type lectin-domain containing receptor kinase IX.1)
- LOC102663196 (probable L-type lectin-domain containing receptor kinase S.5)
- LOC102665030 (probable L-type lectin-domain containing receptor kinase S.5)

Protein modification > phosphorylation > TKL protein kinase superfamily > protein kinase (LRR-II) (25):
- LOC100775565 (probable LRR receptor-like serine/threonine-protein kinase At2g23950)
- LOC100800886 (probable LRR receptor-like serine/threonine-protein kinase At5g63710)
- LOC100784164 (protein NSP-INTERACTING KINASE 3)
- LOC100813918 (somatic embryogenesis receptor kinase 2)
- SERK1 (somatic embryogenesis receptor kinase)
- LOC100806650 (protein NSP-INTERACTING KINASE 1)
- LOC100786654 (probable LRR receptor-like serine/threonine-protein kinase At5g10290)
- LOC100804708 (BRASSINOSTEROID INSENSITIVE 1-associated receptor kinase 1)
- LOC100804283 (protein NSP-INTERACTING KINASE 2)
- LOC100801433 (BRASSINOSTEROID INSENSITIVE 1-associated receptor kinase 1)
- LOC100800522 (BRASSINOSTEROID INSENSITIVE 1-associated receptor kinase 1)
- LOC100813228 (probable LRR receptor-like serine/threonine-protein kinase At5g10290)
- LOC100790194 (protein NSP-INTERACTING KINASE 2)
- LOC100799227 (probable LRR receptor-like serine/threonine-protein kinase At5g63710)
- LOC100798412 (protein NSP-INTERACTING KINASE 1)
- LOC100797186 (probable LRR receptor-like serine/threonine-protein kinase At2g23950)
- LOC100797768 (protein NSP-INTERACTING KINASE 1)
- LOC100806943 (protein NSP-INTERACTING KINASE 3)
- LOC100804180 (BRASSINOSTEROID INSENSITIVE 1-associated receptor kinase 1)
- LOC100305388 (NSP-interacting kinase)
- LOC100305355 (somatic embryogenesis receptor-like kinase-like protein)
- LOC100789884 (somatic embryogenesis receptor kinase 2)
- LOC100811547 (probable LRR receptor-like serine/threonine-protein kinase At5g10290)
- LOC100810610 (probable LRR receptor-like serine/threonine-protein kinase At5g45780)
- LOC100793416 (probable LRR receptor-like serine/threonine-protein kinase At5g10290)

Protein modification > phosphorylation > TKL protein kinase superfamily > protein kinase (LRK10-1-like) (16):
- LOC100786779 (LEAF RUST 10 DISEASE-RESISTANCE LOCUS RECEPTOR-LIKE PROTEIN KINASE-like 1.2)
- LOC100788638 (LEAF RUST 10 DISEASE-RESISTANCE LOCUS RECEPTOR-LIKE PROTEIN KINASE-like 1.1)
- LOC100778085 (LEAF RUST 10 DISEASE-RESISTANCE LOCUS RECEPTOR-LIKE PROTEIN KINASE-like 1.1)
- LOC100811407 (LEAF RUST 10 DISEASE-RESISTANCE LOCUS RECEPTOR-LIKE PROTEIN KINASE-like 1.4)
- LOC100808963 (LEAF RUST 10 DISEASE-RESISTANCE LOCUS RECEPTOR-LIKE PROTEIN KINASE-like 1.2)
- LOC100791822 (LEAF RUST 10 DISEASE-RESISTANCE LOCUS RECEPTOR-LIKE PROTEIN KINASE-like 1.1)
- LOC100780940 (LEAF RUST 10 DISEASE-RESISTANCE LOCUS RECEPTOR-LIKE PROTEIN KINASE-like 1.4)
- LOC100305407 (wall-associated kinase)
- LOC100792345 (LEAF RUST 10 DISEASE-RESISTANCE LOCUS RECEPTOR-LIKE PROTEIN KINASE-like 1.2)
- LOC100305386 (serine/threonine protein kinase family protein)
- LOC100800873 (LEAF RUST 10 DISEASE-RESISTANCE LOCUS RECEPTOR-LIKE PROTEIN KINASE-like 1.2)
- LOC100790240 (LEAF RUST 10 DISEASE-RESISTANCE LOCUS RECEPTOR-LIKE PROTEIN KINASE-like 1.1)
- LOC100789176 (LEAF RUST 10 DISEASE-RESISTANCE LOCUS RECEPTOR-LIKE PROTEIN KINASE-like 1.1)
- LOC100789695 (LEAF RUST 10 DISEASE-RESISTANCE LOCUS RECEPTOR-LIKE PROTEIN KINASE-like 1.1)
- LOC100794703 (LEAF RUST 10 DISEASE-RESISTANCE LOCUS RECEPTOR-LIKE PROTEIN KINASE-like 1.2)
- LOC100816739 (LEAF RUST 10 DISEASE-RESISTANCE LOCUS RECEPTOR-LIKE PROTEIN KINASE-like 1.5)

Protein modification > phosphorylation > TKL protein kinase superfamily > protein kinase (LysM) (28):
Glyma.11G196800, Glyma.12G077500, Glyma.14G046200, LOC100777781, LOC100779907, LOC100781752, LOC100789067, LOC100791718, LOC100792694, LOC100792803, LOC100795455, LOC100796989, LOC100797509, LOC100799331, LOC100800907, LOC100802308, LOC100802872, LOC100803042, LOC100806077, LOC100806221, LOC100809183, LOC100809197, LOC100818534, LOC100820374, LYK10,
LYK4, NFR5A, RJ1

Protein modification > phosphorylation > TKL protein kinase superfamily > protein kinase (PERK) (17):
LOC100777163, LOC100788350, LOC100794393, LOC100805872, LOC100807794, LOC100790988, LOC100810262, LOC100800744, LOC100784873, LOC100812440, LOC100798462, LOC100781944, PERK1, LOC100807815, LOC100806299, LOC100797563, LOC100788987

Protein modification > phosphorylation > TKL protein kinase superfamily > protein kinase (RKF3) (11):
- Glyma.13G031800
- LOC100786298 (probable LRR receptor-like serine/threonine-protein kinase RKF3)
- LOC100788367 (probable receptor-like protein kinase At1g11050)
- LOC100794233 (probable LRR receptor-like serine/threonine-protein kinase RKF3)
- LOC100797353 (probable receptor-like protein kinase At1g11050)
- LOC100798901 (probable receptor-like protein kinase At1g11050)
- LOC100800760 (probable LRR receptor-like serine/threonine-protein kinase RKF3)
- LOC100806560 (probable receptor-like protein kinase At1g11050)
- LOC100819453 (probable LRR receptor-like serine/threonine-protein kinase RKF3)
- LOC100819980 (probable LRR receptor-like serine/threonine-protein kinase RKF3)
- LOC100820563 (probable receptor-like protein kinase At1g11050)

Protein modification > phosphorylation > TKL protein kinase superfamily > G-Lectin protein kinase families (115):
- LOC100816469 (putative receptor protein kinase ZmPK1)
- LOC100775648 (G-type lectin S-receptor-like serine/threonine-protein kinase SD1-1)
- Glyma.13G248700
- LOC100807167 (G-type lectin S-receptor-like serine/threonine-protein kinase At4g27290)
- LOC100777856 (G-type lectin S-receptor-like serine/threonine-protein kinase At1g11300)
- Glyma.19G141433
- LOC100802443 (G-type lectin S-receptor-like serine/threonine-protein kinase At4g27290)
- LOC100305399 (receptor-like protein kinase like protein)
- LOC100815430 (G-type lectin S-receptor-like serine/threonine-protein kinase At4g27290)
- LOC100786180 (G-type lectin S-receptor-like serine/threonine-protein kinase At4g27290)
- LOC100806357 (putative receptor protein kinase ZmPK1)
- LOC100786024 (G-type lectin S-receptor-like serine/threonine-protein kinase SD2-5)
- LOC100803275 (G-type lectin S-receptor-like serine/threonine-protein kinase At4g27290)
- LOC100787500 (G-type lectin S-receptor-like serine/threonine-protein kinase SD2-5)
- Glyma.10G100600
- LOC102668647 (receptor-like serine/threonine-protein kinase SD1-7)
- LOC100796821 (G-type lectin S-receptor-like serine/threonine-protein kinase At4g27290)
- LOC100305429 (lectin protein kinase family protein)
- LOC100808940 (putative receptor protein kinase ZmPK1)
- LOC100804024 (G-type lectin S-receptor-like serine/threonine-protein kinase At4g27290)
- LOC102669607 (G-type lectin S-receptor-like serine/threonine-protein kinase At4g27290)
- LOC100783758 (putative receptor protein kinase ZmPK1)
- LOC100802416 (G-type lectin S-receptor-like serine/threonine-protein kinase At4g27290)
- LOC100800296 (G-type lectin S-receptor-like serine/threonine-protein kinase At1g11300)
- LOC106798964 (G-type lectin S-receptor-like serine/threonine-protein kinase At4g27290)
